# Oxidative phosphorylation - Pseudomonas donghuensis
KEGG pathway pdw00190
Organism: Pseudomonas donghuensis (Prokaryotes > Bacteria > other Gammaproteobacteria > Pseudomonas)
The steps and any description are KEGG's general ones. This genome's genes are matched to them by orthology.
Class: Metabolism > Energy metabolism

[Reactions]
* Succinate + Quinone => Fumarate + Hydroquinone. Quinone + Succinate <=> Hydroquinone + Fumarate (R02164, EC 1.3.5.1). Catalysed by succinate dehydrogenase flavoprotein subunit: BV82_1038; succinate dehydrogenase iron-sulfur subunit: BV82_1039; succinate dehydrogenase cytochrome b subunit: sdhC (BV82_1036); succinate dehydrogenase membrane anchor subunit: sdhD (BV82_1037).
* Ubiquinone + NADH + H+ => Ubiquinol + NAD+. Ubiquinone + NADH + H+ + 4 H+ <=> Ubiquinol + NAD+ + 4 H+ (R11945, EC 7.1.1.2). Catalysed by NADH-quinone oxidoreductase subunit A: BV82_1235; NADH-quinone oxidoreductase subunit B: BV82_1234; NADH-quinone oxidoreductase subunit E: nuoE (BV82_1232); NADH-quinone oxidoreductase subunit F: nuoF (BV82_1231); NADH-quinone oxidoreductase subunit G: nuoG (BV82_1230); NADH-quinone oxidoreductase subunit H: nuoH (BV82_1229); NADH-quinone oxidoreductase subunit I: nuoI (BV82_1228); NADH-quinone oxidoreductase subunit J: nuoJ (BV82_1227); NADH-quinone oxidoreductase subunit K: nuoK (BV82_1226); NADH-quinone oxidoreductase subunit L: nuoL (BV82_1225); NADH-quinone oxidoreductase subunit M: nuoM (BV82_1224); NADH-quinone oxidoreductase subunit N: nuoN (BV82_1223); NADH-quinone oxidoreductase subunit C/D: nuoC (BV82_1233).

[Other genes on the map]
* BV82_3504: NAD(P)/FAD-dependent oxidoreductase [K03885; EC 1.6.5.9]
* BV82_4779: NAD(P)/FAD-dependent oxidoreductase [K03885; EC 1.6.5.9]
* petA (BV82_4656): ubiquinol-cytochrome c reductase iron-sulfur subunit [K00411; EC 7.1.1.8]
* BV82_4655: cytochrome bc complex cytochrome b subunit [K00412]
* BV82_4654: cytochrome c1 [K00413]
* BV82_2353: heme o synthase [K02257; EC 2.5.1.141]
* cyoE (BV82_0207): heme o synthase [K02257; EC 2.5.1.141]
* cyoD (BV82_0206): cytochrome o ubiquinol oxidase subunit IV [K02300]
* BV82_2348: cytochrome c oxidase subunit 3 [K02276; EC 7.1.1.9]
* ctaD (BV82_2346): cytochrome c oxidase subunit I [K02274; EC 7.1.1.9]
* coxB (BV82_2345): cytochrome c oxidase subunit II [K02275; EC 7.1.1.9]
* BV82_2347: cytochrome c oxidase assembly protein [K02258]
* BV82_2352: COX15/CtaA family protein [K02259; EC 1.17.99.9]
* ccoN (BV82_0997): cytochrome-c oxidase, cbb3-type subunit I [K00404; EC 7.1.1.9]
* ccoN (BV82_1002): cytochrome-c oxidase, cbb3-type subunit I [K00404; EC 7.1.1.9]
* ccoN (BV82_15255): cytochrome-c oxidase, cbb3-type subunit I [K00404; EC 7.1.1.9]
* ccoO (BV82_0996): cytochrome-c oxidase, cbb3-type subunit II [K00405]
* ccoO (BV82_1001): cytochrome-c oxidase, cbb3-type subunit II [K00405]
* BV82_0995: CcoQ/FixQ family Cbb3-type cytochrome c oxidase assembly chaperone [K00407]
* BV82_1000: CcoQ/FixQ family Cbb3-type cytochrome c oxidase assembly chaperone [K00407]
* ccoP (BV82_0994): cytochrome-c oxidase, cbb3-type subunit III [K00406]
* ccoP (BV82_0999): cytochrome-c oxidase, cbb3-type subunit III [K00406]
* BV82_0205: cytochrome o ubiquinol oxidase subunit III [K02299]
* cyoB (BV82_0204): cytochrome o ubiquinol oxidase subunit I [K02298; EC 7.1.1.3]
* cyoA (BV82_0203): ubiquinol oxidase subunit II [K02297; EC 7.1.1.3]
* BV82_0044: cytochrome ubiquinol oxidase subunit I [K00425; EC 7.1.1.7]
* BV82_5155: cytochrome ubiquinol oxidase subunit I [K00425; EC 7.1.1.7]
* cydB (BV82_0045): cytochrome d ubiquinol oxidase subunit II [K00426; EC 7.1.1.7]
* cydB (BV82_5156): cytochrome d ubiquinol oxidase subunit II [K00426; EC 7.1.1.7]
* BV82_3251: c-type cytochrome [K08738]
* atpA (BV82_2281): F0F1 ATP synthase subunit alpha [K02111; EC 7.1.2.2, 7.2.2.1]
* atpD (BV82_2279): F0F1 ATP synthase subunit beta [K02112; EC 7.1.2.2, 7.2.2.1]
* atpG (BV82_2280): F0F1 ATP synthase subunit gamma [K02115]
* BV82_2282: F0F1 ATP synthase subunit delta [K02113]
* BV82_2278: F0F1 ATP synthase subunit epsilon [K02114]
* atpB (BV82_2285): F0F1 ATP synthase subunit A [K02108]
* BV82_2283: F0F1 ATP synthase subunit B [K02109]
* atpE (BV82_00695): F0F1 ATP synthase subunit C [K02110]
* ppa (BV82_4959): inorganic diphosphatase [K01507; EC 3.6.1.1]
* ppk1 (BV82_1606): polyphosphate kinase 1 [K00937; EC 2.7.4.1]
* ppk2 (BV82_0103): polyphosphate kinase 2 [K22468; EC 2.7.4.34]
* ppk2 (BV82_1771): polyphosphate kinase 2 [K22468; EC 2.7.4.34]

[Modules complete in this genome]
* Cytochrome c oxidase, cbb3-type (M00156)
* NADH:quinone oxidoreductase, prokaryotes (M00144)
* Succinate dehydrogenase, prokaryotes (M00149)
* Cytochrome bc1 complex respiratory unit (M00151)
* Cytochrome c oxidase, prokaryotes (M00155)
* Cytochrome o ubiquinol oxidase (M00417)
* F-type ATPase, prokaryotes and chloroplasts (M00157)
